One subsystem of SRR22360832_bin.23 (ParkinsonLab/Chicken_microbiome), a genome-scale metabolic model of Candidatus Scatosoma pullistercoris: 19 reactions and 5 genes.

- Phosphate + Acetyl-CoA ⇌ CoA + Acetylphosphate in the cytosol. acetyl-CoA:phosphate acetyltransferase (EC 2.3.1.8), encoded by k141_20758_2_790.
- ATP + Acetate ⇌ ADP + Acetylphosphate in the cytosol. ATP:acetate phosphotransferase (EC 2.7.2.1), encoded by k141_20758_821_2059.
- NAD + Ethanol ⇌ H+ + NADH + Acetaldehyde in the cytosol. Ethanol:NAD+ oxidoreductase (EC 1.1.1.1), encoded by k141_153752_1405_2619 or k141_187810_1771_2823.
- NAD + Glycerol ⇌ H+ + NADH + D-Glyceraldehyde in the cytosol. Glycerol:NAD+ oxidoreductase (EC 1.1.1.1), encoded by k141_153752_1405_2619 or k141_187810_1771_2823.
- NAD + Retinol ⇌ H+ + NADH + Retinal in the cytosol. Retinol:NAD+ oxidoreductase (EC 1.1.1.1), encoded by k141_153752_1405_2619 or k141_187810_1771_2823.
- H+ + NADH + Propanal ⇌ NAD + Optal in the cytosol. Propane-1,3-diol:NAD+ 1-oxidoreductase (EC 1.1.1.1), encoded by k141_153752_1405_2619 or k141_187810_1771_2823 or k141_92372_6888_5743.
- NAD + 2-phenylethanol ⇌ H+ + NADH + alpha-Tolualdehyde in the cytosol. Phenylethylalcohol:NAD+ oxidoreductase (EC 1.1.1.1), encoded by k141_153752_1405_2619 or k141_187810_1771_2823.
- NAD + Tyrosol ⇌ H+ + NADH + 4-Hydroxyphenylacetaldehyde in the cytosol. 4-Hydroxyphenylethanol:NAD+ oxidoreductase (EC 1.1.1.1), encoded by k141_153752_1405_2619 or k141_187810_1771_2823.
- NAD + 5beta-Cholestane-3alpha,7alpha,26-triol ⇌ H+ + NADH + 3alpha,7alpha-Dihydroxy-5beta-cholestan-26-al in the cytosol. rxn03282 (EC 1.1.1.1), encoded by k141_153752_1405_2619 or k141_187810_1771_2823.
- NAD + 3,4-Dihydroxyphenylethyleneglycol ⇌ H+ + NADH + 3,4-Dihydroxymandelaldehyde in the cytosol. 3,4-Dihydroxyphenylethyleneglycol:NAD+ oxidoreductase (EC 1.1.1.1), encoded by k141_153752_1405_2619 or k141_187810_1771_2823.
- NAD + Isoamyl alcohol ⇌ H+ + NADH + 3-Methylbutanal in the cytosol. 3-Methylbutanol:NAD(P) oxidoreductase (EC 1.1.1.1), encoded by k141_153752_1405_2619 or k141_187810_1771_2823.
- NAD + 1-Naphthalenemethanol ⇌ H+ + NADH + 1-Naphthaldehyde in the cytosol. 1-hydroxymethylnaphthalene:NAD+ oxidoreductase (EC 1.1.1.1), encoded by k141_153752_1405_2619 or k141_187810_1771_2823.
- NAD + (2-Naphthyl)methanol ⇌ H+ + NADH + 2-Naphthaldehyde in the cytosol. (2-naphthyl)methanol:NAD+ oxidoreductase (EC 1.1.1.1), encoded by k141_153752_1405_2619 or k141_187810_1771_2823.
- H+ + NADH + Chloral hydrate → H2O + NAD + Trichloroethanol in the cytosol. Trichloroethanol:NAD+ oxidoreductase (EC 1.1.1.1), encoded by k141_153752_1405_2619 or k141_187810_1771_2823.
- H+ + NADH + Aldophosphamide ⇌ NAD + Alcophosphamide in the cytosol. alcophosphamide:NAD+ oxidoreductase (EC 1.1.1.1), encoded by k141_153752_1405_2619 or k141_187810_1771_2823.
- NAD + 2-Phenyl-1,3-propanediol monocarbamate ⇌ H+ + NADH + 3-Carbamoyl-2-phenylpropionaldehyde in the cytosol. 2-phenyl-1,3-propanediol monocarbamate:NAD+ oxidoreductase (EC 1.1.1.1), encoded by k141_153752_1405_2619 or k141_187810_1771_2823.
- NAD + 4-Hydroxy-5-phenyltetrahydro-1,3-oxazin-2-one ⇌ H+ + NADH + 5-Phenyl-1,3-oxazinane-2,4-dione in the cytosol. 4-hydroxy-5-phenyltetrahydro-1,3-oxazin-2-one:NAD+ oxidoreductase (EC 1.1.1.1), encoded by k141_153752_1405_2619 or k141_187810_1771_2823.
- NAD + trans-3-Chloro-2-propene-1-ol ⇌ H+ + NADH + 3-Chloroallyl aldehyde in the cytosol. trans-3-Chloro-2-propene-1-ol:NAD+ oxidoreductase (EC 1.1.1.1), encoded by k141_153752_1405_2619 or k141_187810_1771_2823.
- NAD + cis-3-Chloro-2-propene-1-ol ⇌ H+ + NADH + cis-3-Chloroallyl aldehyde in the cytosol. cis-3-Chloro-2-propene-1-ol:NAD+ oxidoreductase (EC 1.1.1.1), encoded by k141_153752_1405_2619 or k141_187810_1771_2823.

Subsystem: acetylene degradation